Pathway: Glycerolipid metabolism - Nosocomiicoccus ampullae
KEGG pathway namp00561
Organism: Nosocomiicoccus ampullae (Prokaryotes > Bacteria > Bacilli > Nosocomiicoccus)
Derived from the reference map by orthology, which does not show that the pathway is active here.
Class: Metabolism > Lipid metabolism

[Reactions]
* 1-Acyl-sn-glycerol 3-phosphate => Phosphatidate. Phosphatidate + CoA <=> 1-Acyl-sn-glycerol 3-phosphate + Acyl-CoA (R02241, EC 2.3.1.51). Catalysed by 1-acyl-sn-glycerol-3-phosphate acyltransferase: KPF49_04140.
* Glycerol => sn-Glycerol 3-phosphate. ATP + Glycerol <=> ADP + sn-Glycerol 3-phosphate (R00847, EC 2.7.1.30). Catalysed by glycerol kinase: glpK (KPF49_01875).
* Acyl phosphate + sn-Glycerol 3-phosphate => 1-Acyl-sn-glycerol 3-phosphate. Acyl phosphate + sn-Glycerol 3-phosphate <=> 1-Acyl-sn-glycerol 3-phosphate + Orthophosphate (R12241, EC 2.3.1.275). Catalysed by acyl phosphate:glycerol-3-phosphate acyltransferase: plsY (KPF49_04590).
* 1,2-Diacyl-sn-glycerol => Phosphatidate. ATP + 1,2-Diacyl-sn-glycerol <=> ADP + Phosphatidate (R02240, EC 2.7.1.107). Catalysed by diacylglycerol kinase (ATP): KPF49_06050.
* D-Glyceraldehyde <=> D-Glycerate. D-Glyceraldehyde + NAD+ + H2O <=> D-Glycerate + NADH + H+ (R01752, EC 1.2.1.3). Catalysed by aldehyde dehydrogenase (NAD+): KPF49_00815, KPF49_04930.
* Acyl-[acyl-carrier protein] => Acyl phosphate. Acyl-[acyl-carrier protein] + Orthophosphate <=> Acyl phosphate + Acyl-carrier protein (R12240, EC 2.3.1.274). Catalysed by phosphate acyltransferase: plsX (KPF49_02660).
